A KEGG organism pathway
Organism: Marinomonas primoryensis (Prokaryotes > Bacteria > other Gammaproteobacteria > Marinomonas)
Genes are placed on KEGG's reference pathway by orthology. The organism may not use every step.

[Genes]
* MP3633_2363: transcription-repair coupling factor [K03723; EC 5.6.2.4]
* uvrA (MP3633_3602): excinuclease ABC subunit A [K03701]
* uvrB (MP3633_1049): Excinuclease ABC subunit B [K03702]
* uvrC (MP3633_1021): Excinuclease ABC subunit C [K03703]
* MP3633_2222: ATP-dependent DNA helicase UvrD [K03657; EC 5.6.2.4]
* MP3633_3779: ATP-dependent DNA helicase [K03657; EC 5.6.2.4]
* polA (MP3633_0203): DNA polymerase I [K02335; EC 2.7.7.7]
* ligA (MP3633_0909): NAD-dependent DNA ligase LigA [K01972; EC 6.5.1.2]

Name of this pathway: Nucleotide excision repair - Marinomonas primoryensis
KEGG pathway mpri03420
Class: Genetic Information Processing > Replication and repair
